A KEGG organism pathway
Organism: Cellulomonas wangsupingiae (Prokaryotes > Bacteria > Actinomycetota > Cellulomonas)
The steps and any description are KEGG's general ones. This genome's genes are matched to them by orthology.

[Reactions]
* L-Aspartate => 4-Phospho-L-aspartate. ATP + L-Aspartate <=> ADP + 4-Phospho-L-aspartate (R00480, EC 2.7.2.4). Catalysed by aspartate kinase: NP075_16620.
* Sulfate => Adenylyl sulfate. ATP + Sulfate <=> Diphosphate + Adenylyl sulfate (R00529, EC 2.7.7.4). Catalysed by sulfate adenylyltransferase subunit 1: NP075_09005; sulfate adenylyltransferase subunit 2: cysD (NP075_09010).
* Pyruvate + L-Aspartate 4-semialdehyde => (2S,4S)-4-Hydroxy-2,3,4,5-tetrahydrodipicolinate. L-Aspartate 4-semialdehyde + Pyruvate <=> (2S,4S)-4-Hydroxy-2,3,4,5-tetrahydrodipicolinate + H2O (R10147, EC 4.3.3.7). Catalysed by 4-hydroxy-tetrahydrodipicolinate synthase: dapA (NP075_07820).
* (2S,4S)-4-Hydroxy-2,3,4,5-tetrahydrodipicolinate => 2,3,4,5-Tetrahydrodipicolinate. 2,3,4,5-Tetrahydrodipicolinate + NAD+ + H2O <=> (2S,4S)-4-Hydroxy-2,3,4,5-tetrahydrodipicolinate + NADH + H+ (R04198, EC 1.17.1.8). Catalysed by 4-hydroxy-tetrahydrodipicolinate reductase: dapB (NP075_07780).
* (2S,4S)-4-Hydroxy-2,3,4,5-tetrahydrodipicolinate => 2,3,4,5-Tetrahydrodipicolinate. 2,3,4,5-Tetrahydrodipicolinate + NADP+ + H2O <=> (2S,4S)-4-Hydroxy-2,3,4,5-tetrahydrodipicolinate + NADPH + H+ (R04199, EC 1.17.1.8). Catalysed by 4-hydroxy-tetrahydrodipicolinate reductase: dapB.
* (S)-4-Hydroxymandelate => 4-Hydroxyphenylglyoxylate. (S)-4-Hydroxymandelate + Oxygen <=> 4-Hydroxyphenylglyoxylate + Hydrogen peroxide (R06633, EC 1.1.3.46). Catalysed by 4-hydroxymandelate oxidase: NP075_11210.

[Other genes on the map]
* NP075_16615: aspartate-semialdehyde dehydrogenase [K00133; EC 1.2.1.11]

This pathway is Monobactam biosynthesis - Cellulomonas wangsupingiae.
KEGG pathway cwn00261
Class: Metabolism > Biosynthesis of other secondary metabolites
